Phosphatidylethanolamine biosynthesis in Sedimenticola selenatireducens

Class: Phospholipid metabolism. Proteins placed by automatic annotation (unreviewed entries).

Sub-pathway: phosphatidylethanolamine from CDP-diacylglycerol
Step 2 of 2: phosphatidylserine decarboxylase (EC 4.1.1.65). Genes: psd (FHP88_18550, A0A558DZJ0)
  a 1,2-diacyl-sn-glycero-3-phospho-L-serine + H(+) = a 1,2-diacyl-sn-glycero-3-phosphoethanolamine + CO2 [RHEA:20828]
